Glycerolipid metabolism in Ptilonorhynchus violaceus

Class: Lipid metabolism. Proteins placed by automatic annotation (unreviewed entries).

Member: diacylglycerol kinase (ATP) (EC 2.7.1.107). Genes: Dgkh (PTIVIO_R04763, A0A7K6C6I9)
  a 1,2-diacyl-sn-glycerol + ATP = a 1,2-diacyl-sn-glycero-3-phosphate + ADP + H(+) [RHEA:10272]
  1,2-di-(9Z-octadecenoyl)-sn-glycerol + ATP = 1,2-di-(9Z-octadecenoyl)-sn-glycero-3-phosphate + ADP + H(+) [RHEA:40327]
Member: diacylglycerol kinase (ATP) (EC 2.7.1.107); ceramide kinase (EC 2.7.1.138); acylglycerol kinase (EC 2.7.1.94). Genes: Agk (PTIVIO_R14496, A0A7K6C7E5)
  a 1,2-diacyl-sn-glycerol + ATP = a 1,2-diacyl-sn-glycero-3-phosphate + ADP + H(+) [RHEA:10272]
  1,2-di-(9Z-octadecenoyl)-sn-glycerol + ATP = 1,2-di-(9Z-octadecenoyl)-sn-glycero-3-phosphate + ADP + H(+) [RHEA:40327]
  1-hexadecanoyl-sn-glycerol + ATP = 1-hexadecanoyl-sn-glycero-3-phosphate + ADP + H(+) [RHEA:43308]
  N-(hexanoyl)sphing-4-enine + ATP = N-hexanoylsphing-4-enine 1-phosphate + ADP + H(+) [RHEA:43312]
  2-(5Z,8Z,11Z,14Z-eicosatetraenoyl)-glycerol + ATP = 2-(5Z,8Z,11Z,14Z-eicosatetraenoyl)-sn-glycero-3-phosphate + ADP + H(+) [RHEA:43316]
  1-(9Z-octadecenoyl)-sn-glycerol + ATP = 1-(9Z-octadecenoyl)-sn-glycero-3-phosphate + ADP + H(+) [RHEA:41079]
  an N-acylsphing-4-enine + ATP = an N-acylsphing-4-enine 1-phosphate + ADP + H(+) [RHEA:17929]
  a monoacylglycerol + ATP = a monoacyl-sn-glycero-3-phosphate + ADP + H(+) [RHEA:19293]
  a 1-acyl-sn-glycerol + ATP = a 1-acyl-sn-glycero-3-phosphate + ADP + H(+) [RHEA:33747]
  1-(5Z,8Z,11Z,14Z-eicosatetraenoyl)-sn-glycerol + ATP = 1-(5Z,8Z,11Z,14Z-eicosatetraenoyl)-sn-glycero-3-phosphate + ADP + H(+) [RHEA:43328]
  a 2-acylglycerol + ATP = a 2-acyl-sn-glycerol 3-phosphate + ADP + H(+) [RHEA:39847]
Member: diacylglycerol kinase (ATP) (EC 2.7.1.107). Genes: Dgkd (PTIVIO_R12639, A0A7K6C4K7)
  1,2-di-(9Z-octadecenoyl)-sn-glycerol + ATP = 1,2-di-(9Z-octadecenoyl)-sn-glycero-3-phosphate + ADP + H(+) [RHEA:40327]
  a 1,2-diacyl-sn-glycerol + ATP = a 1,2-diacyl-sn-glycero-3-phosphate + ADP + H(+) [RHEA:10272]
Member: diacylglycerol kinase (ATP) (EC 2.7.1.107). Genes: Dgki (PTIVIO_R14495, A0A7K6CAC3)
  1,2-di-(9Z-octadecenoyl)-sn-glycerol + ATP = 1,2-di-(9Z-octadecenoyl)-sn-glycero-3-phosphate + ADP + H(+) [RHEA:40327]
  a 1,2-diacyl-sn-glycerol + ATP = a 1,2-diacyl-sn-glycero-3-phosphate + ADP + H(+) [RHEA:10272]
  1-octadecanoyl-2-(5Z,8Z,11Z,14Z-eicosatetraenoyl)-sn-glycerol + ATP = 1-octadecanoyl-2-(5Z,8Z,11Z,14Z-eicosatetraenoyl)-sn-glycero-3-phosphate + ADP + H(+) [RHEA:40323]
Member: diacylglycerol kinase (ATP) (EC 2.7.1.107). Genes: Dgkb_0 (PTIVIO_R12949, A0A7K6C4X3), Dgkb_1 (PTIVIO_R02512, A0A7K6CKG8)
  1,2-di-(9Z-octadecenoyl)-sn-glycerol + ATP = 1,2-di-(9Z-octadecenoyl)-sn-glycero-3-phosphate + ADP + H(+) [RHEA:40327]
  a 1,2-diacyl-sn-glycerol + ATP = a 1,2-diacyl-sn-glycero-3-phosphate + ADP + H(+) [RHEA:10272]
  1-octadecanoyl-2-(5Z,8Z,11Z,14Z-eicosatetraenoyl)-sn-glycerol + ATP = 1-octadecanoyl-2-(5Z,8Z,11Z,14Z-eicosatetraenoyl)-sn-glycero-3-phosphate + ADP + H(+) [RHEA:40323]
  1,2-didecanoyl-sn-glycerol + ATP = 1,2-didecanoyl-sn-glycero-3-phosphate + ADP + H(+) [RHEA:43428]
Member: diacylglycerol kinase (ATP) (EC 2.7.1.107); alkylglycerol kinase (EC 2.7.1.93). Genes: Dgkz (PTIVIO_R07710, A0A7K6C022)
  1,2-di-(9Z-octadecenoyl)-sn-glycerol + ATP = 1,2-di-(9Z-octadecenoyl)-sn-glycero-3-phosphate + ADP + H(+) [RHEA:40327]
  a 1,2-diacyl-sn-glycerol + ATP = a 1,2-diacyl-sn-glycero-3-phosphate + ADP + H(+) [RHEA:10272]
  1-octadecanoyl-2-(5Z,8Z,11Z,14Z-eicosatetraenoyl)-sn-glycerol + ATP = 1-octadecanoyl-2-(5Z,8Z,11Z,14Z-eicosatetraenoyl)-sn-glycero-3-phosphate + ADP + H(+) [RHEA:40323]
  1,2-didecanoyl-sn-glycerol + ATP = 1,2-didecanoyl-sn-glycero-3-phosphate + ADP + H(+) [RHEA:43428]
  1-O-hexadecyl-2-acetyl-sn-glycerol + ATP = 1-O-hexadecyl-2-acetyl-sn-glycero-3-phosphate + ADP + H(+) [RHEA:41676]
  1-O-alkyl-2-acyl-sn-glycerol + ATP = 1-O-alkyl-2-acyl-sn-glycero-3-phosphate + ADP + H(+) [RHEA:44072]
  1-O-hexadecyl-sn-glycerol + ATP = 1-O-hexadecyl-sn-glycero-3-phosphate + ADP + H(+) [RHEA:41672]
  a 1-O-alkyl-sn-glycerol + ATP = a 1-O-alkyl-sn-glycero-3-phosphate + ADP + H(+) [RHEA:16937]
  1-O-hexadecyl-2-(9Z-octadecenoyl)-sn-glycerol + ATP = 1-O-hexadecyl-2-(9Z-octadecenoyl)-sn-glycero-3-phosphate + ADP + H(+) [RHEA:40407]
  1-O-hexadecyl-2-(5Z,8Z,11Z,14Z-eicosatetraenoyl)-sn-glycerol + ATP = 1-O-hexadecyl-2-(5Z,8Z,11Z,14Z-eicosatetraenoyl)-sn-glycero-3-phosphate + ADP + H(+) [RHEA:40403]
  1-hexadecanoyl-2-(9Z-octadecenoyl)-sn-glycerol + ATP = 1-hexadecanoyl-2-(9Z-octadecenoyl)-sn-glycero-3-phosphate + ADP + H(+) [RHEA:43416]
  1,2-di-(5Z,8Z,11Z,14Z)-eicosatetraenoyl-sn-glycerol + ATP = 1,2-di-(5Z,8Z,11Z,14Z)-eicosatetraenoyl-sn-glycero-3-phosphate + ADP + H(+) [RHEA:40351]
  1-eicosanoyl-2-(5Z,8Z,11Z,14Z)-eicosatetraenoyl-sn-glycerol + ATP = 1-eicosanoyl-2-(5Z,8Z,11Z,14Z)-eicosatetraenoyl-sn-glycero-3-phosphate + ADP + H(+) [RHEA:40331]
  1-hexadecanoyl-2-(5Z,8Z,11Z,14Z-eicosatetraenoyl)-sn-glycerol + ATP = 1-hexadecanoyl-2-(5Z,8Z,11Z,14Z-eicosatetraenoyl)-sn-glycero-3-phosphate + ADP + H(+) [RHEA:40335]
  1,2-ditetradecanoyl-sn-glycerol + ATP = 1,2-ditetradecanoyl-sn-glycero-3-phosphate + ADP + H(+) [RHEA:43444]
  1-(9Z-octadecenoyl)-2-hexadecanoyl-sn-glycerol + ATP = 1-(9Z)-octadecenoyl-2-hexadecanoyl-sn-glycero-3-phosphate + ADP + H(+) [RHEA:43420]
  1-octadecanoyl-2-(9Z-octadecenoyl)-sn-glycerol + ATP = 1-octadecanoyl-2-(9Z-octadecenoyl)-sn-glycero-3-phosphate + ADP + H(+) [RHEA:43424]
  1-octadecanoyl-2-(4Z,7Z,10Z,13Z,16Z,19Z-docosahexaenoyl)-sn-glycerol + ATP = 1-octadecanoyl-2-(4Z,7Z,10Z,13Z,16Z,19Z-docosahexaenoyl)-sn-glycero-3-phosphate + ADP + H(+) [RHEA:40359]
Member: diacylglycerol kinase (ATP) (EC 2.7.1.107). Genes: Dgke (PTIVIO_R07490, A0A7K6BJM7)
  1,2-di-(9Z-octadecenoyl)-sn-glycerol + ATP = 1,2-di-(9Z-octadecenoyl)-sn-glycero-3-phosphate + ADP + H(+) [RHEA:40327]
  a 1,2-diacyl-sn-glycerol + ATP = a 1,2-diacyl-sn-glycero-3-phosphate + ADP + H(+) [RHEA:10272]
  1-octadecanoyl-2-(9Z,12Z)-octadecadienoyl-sn-glycerol + ATP = 1-octadecanoyl-2-(9Z,12Z-octadecadienoyl)-sn-glycero-3-phosphate + ADP + H(+) [RHEA:40339]
  1-hexadecanoyl-2-(5Z,8Z,11Z,14Z-eicosatetraenoyl)-sn-glycerol + ATP = 1-hexadecanoyl-2-(5Z,8Z,11Z,14Z-eicosatetraenoyl)-sn-glycero-3-phosphate + ADP + H(+) [RHEA:40335]
  1-eicosanoyl-2-(5Z,8Z,11Z,14Z)-eicosatetraenoyl-sn-glycerol + ATP = 1-eicosanoyl-2-(5Z,8Z,11Z,14Z)-eicosatetraenoyl-sn-glycero-3-phosphate + ADP + H(+) [RHEA:40331]
  1,2-di-(5Z,8Z,11Z,14Z)-eicosatetraenoyl-sn-glycerol + ATP = 1,2-di-(5Z,8Z,11Z,14Z)-eicosatetraenoyl-sn-glycero-3-phosphate + ADP + H(+) [RHEA:40351]
  1,2-di-(9Z,12Z-octadecadienoyl)-sn-glycerol + ATP = 1,2-di-(9Z,12Z-octadecadienoyl)-sn-glycero-3-phosphate + ADP + H(+) [RHEA:40355]
